L-histidine biosynthesis in Thermoflavifilum aggregans

Class: Amino-acid biosynthesis. Proteins placed by automatic annotation (unreviewed entries).

Sub-pathway: L-histidine from 5-phospho-alpha-D-ribose 1-diphosphate
Step 1 of 9: ATP phosphoribosyltransferase (EC 2.4.2.17). Genes: hisG (BXY57_1878, A0A2M9CWT9)
  1-(5-phospho-beta-D-ribosyl)-ATP + diphosphate = 5-phospho-alpha-D-ribose 1-diphosphate + ATP [RHEA:18473]
Step 3 of 9: phosphoribosyl-AMP cyclohydrolase (EC 3.5.4.19); phosphoribosyl-ATP diphosphatase (EC 3.6.1.31). Genes: hisI (BXY57_1892, A0A2M9CWH7)
  1-(5-phospho-beta-D-ribosyl)-5'-AMP + H2O = 1-(5-phospho-beta-D-ribosyl)-5-[(5-phospho-beta-D-ribosylamino)methylideneamino]imidazole-4-carboxamide [RHEA:20049]
  1-(5-phospho-beta-D-ribosyl)-ATP + H2O = 1-(5-phospho-beta-D-ribosyl)-5'-AMP + diphosphate + H(+) [RHEA:22828]
Step 4 of 9: 1-(5-phosphoribosyl)-5-[(5-phosphoribosylamino)methylideneamino]imidazole-4-carboxamide isomerase (EC 5.3.1.16). Genes: hisA (BXY57_1890, A0A2M9CWL1)
  1-(5-phospho-beta-D-ribosyl)-5-[(5-phospho-beta-D-ribosylamino)methylideneamino]imidazole-4-carboxamide = 5-[(5-phospho-1-deoxy-D-ribulos-1-ylimino)methylamino]-1-(5-phospho-beta-D-ribosyl)imidazole-4-carboxamide [RHEA:15469]
Step 5 of 9: imidazole glycerol-phosphate synthase (EC 4.3.2.10). Genes: hisF (BXY57_1891, A0A2M9CWJ4)
  5-[(5-phospho-1-deoxy-D-ribulos-1-ylimino)methylamino]-1-(5-phospho-beta-D-ribosyl)imidazole-4-carboxamide + L-glutamine = D-erythro-1-(imidazol-4-yl)glycerol 3-phosphate + 5-amino-1-(5-phospho-beta-D-ribosyl)imidazole-4-carboxamide + L-glutamate + H(+) [RHEA:24793]
Step 5 of 9: imidazole glycerol-phosphate synthase (EC 4.3.2.10); glutaminase (EC 3.5.1.2). Genes: hisH (BXY57_1889, A0A2M9CWL8)
  5-[(5-phospho-1-deoxy-D-ribulos-1-ylimino)methylamino]-1-(5-phospho-beta-D-ribosyl)imidazole-4-carboxamide + L-glutamine = D-erythro-1-(imidazol-4-yl)glycerol 3-phosphate + 5-amino-1-(5-phospho-beta-D-ribosyl)imidazole-4-carboxamide + L-glutamate + H(+) [RHEA:24793]
  L-glutamine + H2O = L-glutamate + NH4(+) [RHEA:15889]
Step 6 of 9: imidazoleglycerol-phosphate dehydratase (EC 4.2.1.19); histidinol-phosphatase (EC 3.1.3.15). Genes: hisB (BXY57_1881, A0A2M9CWI5)
  D-erythro-1-(imidazol-4-yl)glycerol 3-phosphate = 3-(imidazol-4-yl)-2-oxopropyl phosphate + H2O [RHEA:11040]
  L-histidinol phosphate + H2O = L-histidinol + phosphate [RHEA:14465]
Step 7 of 9: histidinol-phosphate transaminase (EC 2.6.1.9). Genes: hisC (BXY57_1880, A0A2M9CWK1)
  L-histidinol phosphate + 2-oxoglutarate = 3-(imidazol-4-yl)-2-oxopropyl phosphate + L-glutamate [RHEA:23744]
Step 9 of 9: histidinol dehydrogenase (EC 1.1.1.23). Genes: hisD (BXY57_1879, A0A2M9CWK8)
  L-histidinol + 2 NAD(+) + H2O = L-histidine + 2 NADH + 3 H(+) [RHEA:20641]
